Peptidyl-diphthamide biosynthesis in Halostagnicola kamekurae

Class: Protein modification. Proteins placed by automatic annotation (unreviewed entries).

Member: diphthine synthase (EC 2.1.1.98). Genes: dphB (SAMN04488556_2569, A0A1I6SCL9)
  2-[(3S)-amino-3-carboxypropyl]-L-histidyl-[translation elongation factor 2] + 3 S-adenosyl-L-methionine = diphthine-[translation elongation factor 2] + 3 S-adenosyl-L-homocysteine + 3 H(+) [RHEA:36415]
Member: 2-(3-amino-3-carboxypropyl)histidine synthase (EC 2.5.1.108). Genes: SAMN04488556_1664 (A0A1I6QX78)
  L-histidyl-[translation elongation factor 2] + S-adenosyl-L-methionine = 2-[(3S)-amino-3-carboxypropyl]-L-histidyl-[translation elongation factor 2] + S-methyl-5'-thioadenosine + H(+) [RHEA:36783]
